Organism: Ruegeria conchae. Proteins placed by automatic annotation (unreviewed entries).

Sub-pathway: D-alanine from L-alanine
Step 1 of 1: alanine racemase (EC 5.1.1.1). Genes: CLV75_0781 (A0A497ZYV8)
  L-alanine = D-alanine [RHEA:20249]

Pathway: D-alanine biosynthesis (amino-acid biosynthesis) in Ruegeria conchae.
